Menaquinone biosynthesis in Chitinophaga flava

Class: Quinol/quinone metabolism. Proteins placed by automatic annotation (unreviewed entries).

Sub-pathway: menaquinol from 1,4-dihydroxy-2-naphthoate
Step 2 of 2: demethylmenaquinone methyltransferase (EC 2.1.1.163). Genes: menG (DF182_09225, A0A365Y2M2)
  a 2-demethylmenaquinol + S-adenosyl-L-methionine = a menaquinol + S-adenosyl-L-homocysteine + H(+) [RHEA:42640]

Not placed at a step:
Member: futalosine hydrolase (EC 3.2.2.26). Genes: mqnB (DF182_08685, A0A365Y2W2)
  futalosine + H2O = dehypoxanthine futalosine + hypoxanthine [RHEA:25904]
Member: aminodeoxyfutalosine synthase (EC 2.5.1.120). Genes: mqnE (DF182_24705, A0A365XUK0)
  3-[(1-carboxyvinyl)-oxy]benzoate + S-adenosyl-L-methionine + H2O = 6-amino-6-deoxyfutalosine + hydrogencarbonate + L-methionine + H(+) [RHEA:33075]
Member: 5,8-dihydroxy-2-naphthoate synthase (EC 4.1.99.29). Genes: mqnD (DF182_08690, A0A365Y1Z8)
  cyclic dehypoxanthinylfutalosinate = 1,4-dihydroxy-6-naphthoate + dihydroxyacetone [RHEA:33087]
Member: chorismate dehydratase (EC 4.2.1.151). Genes: mqnA (DF182_29455, A0A365XXE7)
  chorismate = 3-[(1-carboxyvinyl)-oxy]benzoate + H2O [RHEA:40051]
